A KEGG organism pathway
Organism: Chondrocystis sp. NIES-4102 (Prokaryotes > Bacteria > Cyanobacteriota > Chondrocystis)
Genes are placed on KEGG's reference pathway by orthology. The organism may not use every step.

## Reactions
Daidzin => Daidzein. Daidzin + H2O <=> Daidzein + beta-D-Glucose (R13051, EC 3.2.1.21). Catalysed by beta-glucosidase: NIES4102_23920.
Genistin => Genistein. Genistin + H2O <=> Genistein + beta-D-Glucose (R13052, EC 3.2.1.21). Catalysed by beta-glucosidase: NIES4102_23920.
Isoquercitrin => Quercetin. Isoquercitrin + H2O <=> Quercetin + beta-D-Glucose (R13065, EC 3.2.1.21). Catalysed by beta-glucosidase: NIES4102_23920.
Naringenin 7-O-beta-D-glucoside => Naringenin. Naringenin 7-O-beta-D-glucoside + H2O <=> Naringenin + beta-D-Glucose (R13081, EC 3.2.1.21). Catalysed by beta-glucosidase: NIES4102_23920.

The pathway described above: Degradation of flavonoids - Chondrocystis sp. NIES-4102
KEGG pathway chon00946
Class: Metabolism > Biosynthesis of other secondary metabolites

Flavonoids are polyphenolic compounds with the C6-C3-C6 skeleton structure. Natural flavonoids, including their O-glycoside and C-glycoside forms, are synthesized as plant secondary metabolites and thus ubiquitously found in foods of plant origin. Because of the potential health benefits of dietary flavonoids, there has been much interest in characterizing the involvement of gut microbiome and identifying key metabolites and their interactions. For example, equol metabolized from soy products is known to have estrogenic activity.
